Anaplerotic Reactions in Cryobacterium psychrotolerans CGMCC 1 5382
Subsystem of EMBL GEMs Cryobacterium psychrotolerans CGMCC 1 5382, a genome-scale metabolic model of Cryobacterium psychrotolerans CGMCC 1 5382. It holds 5 reactions and 6 genes.
The model file names no subsystems; reactions are grouped by the subsystem or pathway that their identifiers have in BiGG, VMH, KEGG or MetaCyc, so a group may be only a fragment of its pathway.

reaction | equation | compartment | EC | gene rule | PMID
ICL: Isocitrate lyase | Isocitrate -> Glyoxylate + Succinate | cytosol | 4.1.3.1 | WP_092324796.1 | -
MALS: Malate synthase | Acetyl-CoA + Glyoxylate + H2O -> Coenzyme A + H+ + L-Malate | cytosol | 2.3.3.9 | WP_092323410.1 or WP_092324106.1 | -
PPA: Inorganic diphosphatase | H2O + Diphosphate -> H+ + 2 Phosphate | cytosol | 3.6.1.1 | WP_092321246.1 or WP_092323482.1 | -
PPA2: Inorganic triphosphatase | H2O + Inorganic triphosphate -> H+ + Phosphate + Diphosphate | cytosol | 3.6.1.25 | WP_092321246.1 | -
PPCK: Phosphoenolpyruvate carboxykinase | ATP + Oxaloacetate -> ADP + CO2 + Phosphoenolpyruvate | cytosol | 4.1.1.49 | WP_092323014.1 | -